Organism: Lachancea quebecensis. Proteins placed by automatic annotation (unreviewed entries).

Member: ribonucleoside-diphosphate reductase (EC 1.17.4.1). Genes: LAQU0_S09e01310g (A0A0N7MLU7), LAQU0_S01e07008g (A0A0P1KMU0)
  a 2'-deoxyribonucleoside 5'-diphosphate + [thioredoxin]-disulfide + H2O = a ribonucleoside 5'-diphosphate + [thioredoxin]-dithiol [RHEA:23252]

Pathway: DNA replication (genetic information processing) in Lachancea quebecensis.
